MapMan bin: Protein homeostasis > proteolysis > metallopeptidase activities > aminopeptidase activities
Species: Glycine max
Database: MapMan bin assignment (MapMan store resource 533)
Identifier: 19.4.5.6
Parent bin: Protein homeostasis > proteolysis > metallopeptidase activities
Child terms with annotated genes: Protein homeostasis > proteolysis > metallopeptidase activities > aminopeptidase activities > M17-class leucyl aminopeptidase (LAP) (4); Protein homeostasis > proteolysis > metallopeptidase activities > aminopeptidase activities > M18-class aspartyl aminopeptidase (DAP) (5); Protein homeostasis > proteolysis > metallopeptidase activities > aminopeptidase activities > M20-class IAA-amino acid hydrolase (15); Protein homeostasis > proteolysis > metallopeptidase activities > aminopeptidase activities > M1-class aminopeptidase activities (7); Protein homeostasis > proteolysis > metallopeptidase activities > aminopeptidase activities > M24-class aminopeptidase activities (11)

Protein homeostasis > proteolysis > metallopeptidase activities > aminopeptidase activities > M17-class leucyl aminopeptidase (LAP) (4):
- LOC102659388 (leucine aminopeptidase 2, chloroplastic)
- LOC100808230 (leucine aminopeptidase 1)
- LOC100797187 (leucine aminopeptidase 1)
- LOC100787686 (leucine aminopeptidase 1)

Protein homeostasis > proteolysis > metallopeptidase activities > aminopeptidase activities > M18-class aspartyl aminopeptidase (DAP) (5):
glyma.10g203900 glyma.10g204000 LOC100776903 LOC100781379 LOC100790595

Protein homeostasis > proteolysis > metallopeptidase activities > aminopeptidase activities > M20-class IAA-amino acid hydrolase (15):
LOC100777587, LOC100780711, LOC100784989, LOC100785666, LOC100788267, LOC100789077, LOC100789607, LOC100790140, LOC100790664, LOC100792044, LOC100794121, LOC100800794, LOC100818503, LOC100819037, LOC121172631

Protein homeostasis > proteolysis > metallopeptidase activities > aminopeptidase activities > M1-class aminopeptidase activities (7):
- LOC100803548 (puromycin-sensitive aminopeptidase)
- glyma.16g140100
- LOC100775476 (puromycin-sensitive aminopeptidase)
- LOC100807911 (leucine aminopeptidase)
- LOC100798014 (aminopeptidase M1)
- glyma.07g035100
- LOC100811437 (aminopeptidase M1)

Protein homeostasis > proteolysis > metallopeptidase activities > aminopeptidase activities > M24-class aminopeptidase activities (11):
- LOC100803268 (aminopeptidase P1)
- LOC100796044 (methionine aminopeptidase 2B-like)
- LOC100785022 (methionine aminopeptidase 1A)
- LOC100800563 (methionine aminopeptidase 1B, chloroplastic)
- LOC100779551 (aminopeptidase P2)
- LOC100798151 (methionine aminopeptidase 2B)
- LOC100789968 (methionine aminopeptidase 1D, chloroplastic/mitochondrial)
- LOC100813779 (methionine aminopeptidase 1A)
- LOC100810683 (probable Xaa-Pro aminopeptidase P-like)
- LOC100776460 (methionine aminopeptidase 1B, chloroplastic)
- glyma.11g064600
